Lipopolysaccharide biosynthesis in Pusillimonas minor

Class: Bacterial outer membrane biogenesis. Proteins placed by automatic annotation (unreviewed entries).

Member: 3-deoxy-8-phosphooctulonate synthase (EC 2.5.1.55). Genes: kdsA (GTU67_01795, A0A842HL28)
  D-arabinose 5-phosphate + phosphoenolpyruvate + H2O = 3-deoxy-alpha-D-manno-2-octulosonate-8-phosphate + phosphate [RHEA:14053]
